Fatty Acid Degradation in Scytonema hofmanni UTEX 2349
Subsystem of EMBL GEMs Scytonema hofmanni UTEX 2349, a genome-scale metabolic model of Scytonema hofmanni UTEX 2349. It holds 3 reactions and 4 genes.
The model file names no subsystems; reactions are grouped by the subsystem or pathway that their identifiers have in BiGG, VMH, KEGG or MetaCyc, so a group may be only a fragment of its pathway.

reaction | equation | compartment | EC | gene rule | PMID
Acyl-CoA dehydrogenase (butanoyl-CoA) | Crotonoyl-CoA + H+ + Nicotinamide adenine dinucleotide - reduced → Butanoyl-CoA + Nicotinamide adenine dinucleotide | cytosol | 1.3.99.2 | WP_029634525.1 | -
Acyl-CoA dehydrogenase (hexanoyl-CoA) | H+ + Trans-Hex-2-enoyl-CoA + Nicotinamide adenine dinucleotide - reduced → Hexanoyl-CoA (n-C6:0CoA) + Nicotinamide adenine dinucleotide | cytosol | 1.3.1.44 | WP_029634525.1 | -
Fatty acid  CoA ligase  tetradecanoate | ATP + Coenzyme A + Tetradecanoate (n-C14:0) → AMP + Diphosphate + Tetradecanoyl-CoA (n-C14:0CoA) | cytosol | - | WP_029632421.1 or WP_029634538.1 or WP_063628691.1 | -